Regulon: Sopen04g030840 targets (part 2 of 2)
Species: Solanum pennellii
Database: PlantRegMap
Method: promoter scan with the factor's binding motif, no further support

Genes with the motif in their promoter, continued:
Sopen06g019090, Sopen06g019400, Sopen06g019530, Sopen06g019550, Sopen06g019620, Sopen06g020150, Sopen06g020160, Sopen06g020200, Sopen06g020380, Sopen06g020430, Sopen06g020640, Sopen06g021620, Sopen06g021640, Sopen06g021670, Sopen06g021780, Sopen06g021890, Sopen06g022150, Sopen06g022250, Sopen06g022400, Sopen06g022410, Sopen06g022760, Sopen06g022950, Sopen06g022980, Sopen06g023610, Sopen06g023710,
Sopen06g023770, Sopen06g024040, Sopen06g024200, Sopen06g024270, Sopen06g024390, Sopen06g024730, Sopen06g024820, Sopen06g025470, Sopen06g025520, Sopen06g026370, Sopen06g026380, Sopen06g026400, Sopen06g027170, Sopen06g027420, Sopen06g027440, Sopen06g027460, Sopen06g027640, Sopen06g027800, Sopen06g028190, Sopen06g028300, Sopen06g028460, Sopen06g028860, Sopen06g028980, Sopen06g029120, Sopen06g029410,
Sopen06g029460, Sopen06g029550, Sopen06g029570, Sopen06g029960, Sopen06g030230, Sopen06g030430, Sopen06g030650, Sopen06g030660, Sopen06g031000, Sopen06g031110, Sopen06g031160, Sopen06g031180, Sopen06g031890, Sopen06g032270, Sopen06g032300, Sopen06g032350, Sopen06g032930, Sopen06g032980, Sopen06g033000, Sopen06g033070, Sopen06g033200, Sopen06g033360, Sopen06g033560, Sopen06g033600, Sopen06g033940,
Sopen06g034180, Sopen06g034190, Sopen06g034370, Sopen06g034480, Sopen06g035670, Sopen06g035880, Sopen07g001040, Sopen07g001190, Sopen07g001280, Sopen07g001320, Sopen07g001370, Sopen07g001380, Sopen07g001930, Sopen07g001960, Sopen07g002010, Sopen07g002020, Sopen07g002270, Sopen07g002300, Sopen07g002420, Sopen07g002580, Sopen07g002640, Sopen07g002740, Sopen07g002870, Sopen07g002890, Sopen07g003070,
Sopen07g003100, Sopen07g003150, Sopen07g003180, Sopen07g003420, Sopen07g003520, Sopen07g003580, Sopen07g003750, Sopen07g003830, Sopen07g003860, Sopen07g004220, Sopen07g004470, Sopen07g004710, Sopen07g005270, Sopen07g005320, Sopen07g005430, Sopen07g005440, Sopen07g005760, Sopen07g005940, Sopen07g006010, Sopen07g006130, Sopen07g006300, Sopen07g006400, Sopen07g006660, Sopen07g006820, Sopen07g007320,
Sopen07g007330, Sopen07g007340, Sopen07g007560, Sopen07g007640, Sopen07g007970, Sopen07g008270, Sopen07g008300, Sopen07g008350, Sopen07g008400, Sopen07g008650, Sopen07g008810, Sopen07g009290, Sopen07g009310, Sopen07g009400, Sopen07g009470, Sopen07g009520, Sopen07g009550, Sopen07g009730, Sopen07g009810, Sopen07g009860, Sopen07g010350, Sopen07g010720, Sopen07g010980, Sopen07g011280, Sopen07g011500,
Sopen07g011610, Sopen07g012050, Sopen07g012210, Sopen07g012520, Sopen07g012610, Sopen07g012620, Sopen07g012930, Sopen07g012950, Sopen07g012970, Sopen07g013020, Sopen07g013040, Sopen07g013050, Sopen07g013130, Sopen07g013230, Sopen07g013870, Sopen07g014080, Sopen07g014410, Sopen07g015010, Sopen07g015070, Sopen07g015220, Sopen07g015370, Sopen07g016200, Sopen07g016350, Sopen07g016500, Sopen07g016610,
Sopen07g016710, Sopen07g016750, Sopen07g017620, Sopen07g017630, Sopen07g017920, Sopen07g018080, Sopen07g018250, Sopen07g018490, Sopen07g018710, Sopen07g019280, Sopen07g019330, Sopen07g019470, Sopen07g019700, Sopen07g019790, Sopen07g019820, Sopen07g020030, Sopen07g020080, Sopen07g020250, Sopen07g020400, Sopen07g020480, Sopen07g020560, Sopen07g020680, Sopen07g020720, Sopen07g020740, Sopen07g020820,
Sopen07g020900, Sopen07g021050, Sopen07g021650, Sopen07g021880, Sopen07g022030, Sopen07g022350, Sopen07g022800, Sopen07g023530, Sopen07g023650, Sopen07g024010, Sopen07g024080, Sopen07g024440, Sopen07g024740, Sopen07g025100, Sopen07g025110, Sopen07g025280, Sopen07g025300, Sopen07g025420, Sopen07g025510, Sopen07g025540, Sopen07g025710, Sopen07g026120, Sopen07g026280, Sopen07g026290, Sopen07g026370,
Sopen07g026650, Sopen07g026660, Sopen07g026690, Sopen07g026950, Sopen07g027030, Sopen07g027050, Sopen07g027310, Sopen07g027500, Sopen07g027550, Sopen07g029040, Sopen07g029270, Sopen07g029430, Sopen07g029630, Sopen07g029770, Sopen07g029880, Sopen07g030070, Sopen07g030160, Sopen07g030190, Sopen07g030250, Sopen07g030890, Sopen07g030930, Sopen07g030990, Sopen07g031040, Sopen07g031290, Sopen07g031460,
Sopen07g031540, Sopen07g031550, Sopen07g032310, Sopen07g032590, Sopen07g032670, Sopen07g032680, Sopen07g032770, Sopen07g032940, Sopen07g033040, Sopen07g033170, Sopen07g033200, Sopen07g033570, Sopen07g033920, Sopen07g034380, Sopen07g034450, Sopen07g034520, Sopen07g034720, Sopen08g001100, Sopen08g001250, Sopen08g001380, Sopen08g001740, Sopen08g001870, Sopen08g001920, Sopen08g002670, Sopen08g002840,
Sopen08g003120, Sopen08g003160, Sopen08g003330, Sopen08g003700, Sopen08g003810, Sopen08g004140, Sopen08g005130, Sopen08g005760, Sopen08g005950, Sopen08g006290, Sopen08g006670, Sopen08g006820, Sopen08g007290, Sopen08g007450, Sopen08g007620, Sopen08g007640, Sopen08g008230, Sopen08g008410, Sopen08g008530, Sopen08g008560, Sopen08g008920, Sopen08g008960, Sopen08g009140, Sopen08g009410, Sopen08g009730,
Sopen08g010090, Sopen08g010310, Sopen08g010420, Sopen08g010430, Sopen08g010620, Sopen08g010880, Sopen08g010930, Sopen08g010990, Sopen08g011240, Sopen08g011380, Sopen08g011410, Sopen08g011490, Sopen08g011510, Sopen08g012060, Sopen08g012100, Sopen08g012140, Sopen08g012320, Sopen08g012410, Sopen08g012440, Sopen08g012880, Sopen08g013260, Sopen08g013650, Sopen08g013830, Sopen08g013840, Sopen08g013850,
Sopen08g013910, Sopen08g013950, Sopen08g014060, Sopen08g014100, Sopen08g014160, Sopen08g014190, Sopen08g014820, Sopen08g015050, Sopen08g015180, Sopen08g015380, Sopen08g015440, Sopen08g015750, Sopen08g016000, Sopen08g016330, Sopen08g016440, Sopen08g017060, Sopen08g017350, Sopen08g017420, Sopen08g017580, Sopen08g017590, Sopen08g017770, Sopen08g018520, Sopen08g019170, Sopen08g019320, Sopen08g019330,
Sopen08g019550, Sopen08g020080, Sopen08g021060, Sopen08g021240, Sopen08g021440, Sopen08g021570, Sopen08g021580, Sopen08g021880, Sopen08g022180, Sopen08g022300, Sopen08g022360, Sopen08g022370, Sopen08g022390, Sopen08g022430, Sopen08g022490, Sopen08g022710, Sopen08g022940, Sopen08g022950, Sopen08g023280, Sopen08g023300, Sopen08g023460, Sopen08g023890, Sopen08g024080, Sopen08g024270, Sopen08g024680,
Sopen08g024720, Sopen08g024800, Sopen08g024950, Sopen08g024970, Sopen08g025390, Sopen08g025530, Sopen08g025590, Sopen08g025610, Sopen08g026010, Sopen08g026070, Sopen08g026200, Sopen08g026270, Sopen08g026280, Sopen08g026840, Sopen08g027250, Sopen08g027890, Sopen08g027940, Sopen08g028150, Sopen08g028220, Sopen08g028270, Sopen08g028510, Sopen08g028640, Sopen08g028890, Sopen08g029090, Sopen08g029160,
Sopen08g029380, Sopen08g029390, Sopen08g029610, Sopen08g029690, Sopen08g029760, Sopen08g029870, Sopen08g029890, Sopen08g030080, Sopen08g030380, Sopen08g030390, Sopen08g030470, Sopen08g030740, Sopen08g030850, Sopen08g030870, Sopen09g001020, Sopen09g002180, Sopen09g002200, Sopen09g002330, Sopen09g002350, Sopen09g002520, Sopen09g002530, Sopen09g002710, Sopen09g002740, Sopen09g002750, Sopen09g002850,
Sopen09g003000, Sopen09g003030, Sopen09g003560, Sopen09g004070, Sopen09g004370, Sopen09g004510, Sopen09g004920, Sopen09g005060, Sopen09g005130, Sopen09g005160, Sopen09g005220, Sopen09g005400, Sopen09g005500, Sopen09g005600, Sopen09g005670, Sopen09g005940, Sopen09g006060, Sopen09g006110, Sopen09g006340, Sopen09g006530, Sopen09g006630, Sopen09g007120, Sopen09g007160, Sopen09g007200, Sopen09g007430,
Sopen09g007900, Sopen09g007960, Sopen09g008240, Sopen09g008250, Sopen09g009660, Sopen09g010800, Sopen09g010870, Sopen09g011070, Sopen09g011210, Sopen09g011580, Sopen09g011780, Sopen09g011850, Sopen09g012110, Sopen09g012910, Sopen09g013100, Sopen09g013150, Sopen09g013190, Sopen09g013610, Sopen09g013650, Sopen09g014220, Sopen09g014680, Sopen09g014960, Sopen09g015610, Sopen09g016290, Sopen09g016360,
Sopen09g016410, Sopen09g016870, Sopen09g016910, Sopen09g017250, Sopen09g017380, Sopen09g017600, Sopen09g017720, Sopen09g018320, Sopen09g018330, Sopen09g018750, Sopen09g019080, Sopen09g019210, Sopen09g019350, Sopen09g019640, Sopen09g020270, Sopen09g020340, Sopen09g020470, Sopen09g020820, Sopen09g021080, Sopen09g021580, Sopen09g021660, Sopen09g021730, Sopen09g021870, Sopen09g021880, Sopen09g022100,
Sopen09g022110, Sopen09g022610, Sopen09g022670, Sopen09g022810, Sopen09g023220, Sopen09g023540, Sopen09g023550, Sopen09g023800, Sopen09g023950, Sopen09g024130, Sopen09g024260, Sopen09g024420, Sopen09g025200, Sopen09g025460, Sopen09g025930, Sopen09g025960, Sopen09g025970, Sopen09g026210, Sopen09g026540, Sopen09g026760, Sopen09g026780, Sopen09g026970, Sopen09g027270, Sopen09g027760, Sopen09g027860,
Sopen09g028100, Sopen09g028290, Sopen09g028400, Sopen09g028630, Sopen09g028870, Sopen09g029030, Sopen09g029480, Sopen09g029820, Sopen09g030200, Sopen09g030410, Sopen09g030460, Sopen09g030610, Sopen09g030890, Sopen09g030950, Sopen09g031350, Sopen09g031930, Sopen09g032220, Sopen09g032550, Sopen09g032580, Sopen09g032640, Sopen09g033510, Sopen09g033520, Sopen09g033590, Sopen09g033610, Sopen09g033620,
Sopen09g033670, Sopen09g033800, Sopen09g033890, Sopen09g034200, Sopen09g034340, Sopen09g034880, Sopen09g035160, Sopen09g035450, Sopen09g035800, Sopen09g035810, Sopen09g035830, Sopen09g036050, Sopen09g036180, Sopen09g036280, Sopen10g001260, Sopen10g001310, Sopen10g002350, Sopen10g002630, Sopen10g002940, Sopen10g004290, Sopen10g004500, Sopen10g004580, Sopen10g004720, Sopen10g004810, Sopen10g005680,
Sopen10g005710, Sopen10g005830, Sopen10g005980, Sopen10g006210, Sopen10g006790, Sopen10g006880, Sopen10g006890, Sopen10g007040, Sopen10g007140, Sopen10g007280, Sopen10g007580, Sopen10g007670, Sopen10g007700, Sopen10g007750, Sopen10g008550, Sopen10g008690, Sopen10g008710, Sopen10g008840, Sopen10g009140, Sopen10g009210, Sopen10g009310, Sopen10g009480, Sopen10g009730, Sopen10g010260, Sopen10g010310,
Sopen10g010360, Sopen10g010380, Sopen10g011320, Sopen10g011520, Sopen10g011760, Sopen10g011990, Sopen10g012050, Sopen10g013140, Sopen10g013260, Sopen10g013410, Sopen10g013560, Sopen10g013980, Sopen10g014580, Sopen10g014780, Sopen10g014990, Sopen10g015000, Sopen10g015050, Sopen10g015410, Sopen10g015450, Sopen10g015860, Sopen10g016060, Sopen10g016360, Sopen10g016850, Sopen10g017110, Sopen10g017370,
Sopen10g017480, Sopen10g017960, Sopen10g018010, Sopen10g018380, Sopen10g018940, Sopen10g018950, Sopen10g019190, Sopen10g019470, Sopen10g019940, Sopen10g019950, Sopen10g020050, Sopen10g020570, Sopen10g020720, Sopen10g020830, Sopen10g020850, Sopen10g020940, Sopen10g021030, Sopen10g021370, Sopen10g021410, Sopen10g021910, Sopen10g022250, Sopen10g022430, Sopen10g023020, Sopen10g023200, Sopen10g023470,
Sopen10g023540, Sopen10g023580, Sopen10g024040, Sopen10g024450, Sopen10g025010, Sopen10g025190, Sopen10g025790, Sopen10g026260, Sopen10g026290, Sopen10g026360, Sopen10g026460, Sopen10g026790, Sopen10g027240, Sopen10g027280, Sopen10g027420, Sopen10g027520, Sopen10g027710, Sopen10g027800, Sopen10g027900, Sopen10g028270, Sopen10g028480, Sopen10g028540, Sopen10g028550, Sopen10g028560, Sopen10g028890,
Sopen10g029850, Sopen10g030100, Sopen10g030130, Sopen10g030160, Sopen10g030380, Sopen10g030520, Sopen10g030970, Sopen10g031140, Sopen10g031590, Sopen10g031940, Sopen10g032510, Sopen10g032670, Sopen10g032710, Sopen10g032910, Sopen10g033160, Sopen10g033230, Sopen10g033420, Sopen10g033650, Sopen10g033730, Sopen10g034080, Sopen10g034840, Sopen10g034850, Sopen10g034890, Sopen10g034900, Sopen10g035090,
Sopen10g035320, Sopen10g035370, Sopen11g001300, Sopen11g001690, Sopen11g001850, Sopen11g001910, Sopen11g002280, Sopen11g002550, Sopen11g002600, Sopen11g002710, Sopen11g002720, Sopen11g002950, Sopen11g003050, Sopen11g003070, Sopen11g003450, Sopen11g003520, Sopen11g003580, Sopen11g003790, Sopen11g003870, Sopen11g003890, Sopen11g003970, Sopen11g004150, Sopen11g004610, Sopen11g005030, Sopen11g005060,
Sopen11g005120, Sopen11g005350, Sopen11g005400, Sopen11g005520, Sopen11g005530, Sopen11g005560, Sopen11g005580, Sopen11g005600, Sopen11g005820, Sopen11g006080, Sopen11g006210, Sopen11g006410, Sopen11g006830, Sopen11g006850, Sopen11g006890, Sopen11g007310, Sopen11g008350, Sopen11g008500, Sopen11g009160, Sopen11g009480, Sopen11g010170, Sopen11g010260, Sopen11g010930, Sopen11g010940, Sopen11g010980,
Sopen11g011150, Sopen11g011180, Sopen11g011470, Sopen11g011620, Sopen11g011700, Sopen11g011870, Sopen11g012550, Sopen11g012730, Sopen11g012800, Sopen11g012840, Sopen11g013070, Sopen11g013110, Sopen11g013140, Sopen11g013170, Sopen11g013530, Sopen11g013710, Sopen11g013770, Sopen11g013900, Sopen11g014060, Sopen11g015700, Sopen11g015790, Sopen11g015830, Sopen11g016160, Sopen11g016390, Sopen11g016530,
Sopen11g016670, Sopen11g017400, Sopen11g017860, Sopen11g018080, Sopen11g018220, Sopen11g018620, Sopen11g018830, Sopen11g018900, Sopen11g018990, Sopen11g019040, Sopen11g019090, Sopen11g019390, Sopen11g019490, Sopen11g019650, Sopen11g019890, Sopen11g019990, Sopen11g020080, Sopen11g020120, Sopen11g020310, Sopen11g020690, Sopen11g020710, Sopen11g020860, Sopen11g021060, Sopen11g021290, Sopen11g021310,
Sopen11g021340, Sopen11g021770, Sopen11g021980, Sopen11g022200, Sopen11g022790, Sopen11g023100, Sopen11g023260, Sopen11g023310, Sopen11g023320, Sopen11g023440, Sopen11g023630, Sopen11g024180, Sopen11g024490, Sopen11g024560, Sopen11g024570, Sopen11g024880, Sopen11g024920, Sopen11g025080, Sopen11g025250, Sopen11g025300, Sopen11g025310, Sopen11g025430, Sopen11g026040, Sopen11g026440, Sopen11g026600,
Sopen11g026770, Sopen11g027010, Sopen11g027120, Sopen11g027240, Sopen11g027360, Sopen11g027660, Sopen11g027740, Sopen11g027790, Sopen11g028030, Sopen11g028920, Sopen11g028930, Sopen11g029480, Sopen11g029500, Sopen11g029540, Sopen11g029580, Sopen11g029610, Sopen11g029720, Sopen11g029730, Sopen11g029810, Sopen11g030080, Sopen11g030500, Sopen11g030550, Sopen11g030670, Sopen11g030760, Sopen12g001200,
Sopen12g001270, Sopen12g001790, Sopen12g001980, Sopen12g002080, Sopen12g002160, Sopen12g002190, Sopen12g002240, Sopen12g002280, Sopen12g003140, Sopen12g003240, Sopen12g003390, Sopen12g003460, Sopen12g003510, Sopen12g003670, Sopen12g003820, Sopen12g004010, Sopen12g004460, Sopen12g004630, Sopen12g004720, Sopen12g004880, Sopen12g005210, Sopen12g005420, Sopen12g005530, Sopen12g005600, Sopen12g005690,
Sopen12g005850, Sopen12g005910, Sopen12g006250, Sopen12g006520, Sopen12g006730, Sopen12g007190, Sopen12g007500, Sopen12g007600, Sopen12g008630, Sopen12g009050, Sopen12g009150, Sopen12g009160, Sopen12g009320, Sopen12g009330, Sopen12g009390, Sopen12g009430, Sopen12g009500, Sopen12g009520, Sopen12g009680, Sopen12g009700, Sopen12g010130, Sopen12g011000, Sopen12g011140, Sopen12g011150, Sopen12g011250,
Sopen12g011260, Sopen12g011300, Sopen12g011350, Sopen12g011400, Sopen12g011700, Sopen12g011950, Sopen12g012380, Sopen12g012430, Sopen12g012730, Sopen12g012740, Sopen12g013120, Sopen12g013460, Sopen12g013580, Sopen12g013880, Sopen12g013920, Sopen12g014080, Sopen12g014980, Sopen12g015000, Sopen12g016260, Sopen12g016320, Sopen12g016340, Sopen12g016380, Sopen12g017160, Sopen12g017390, Sopen12g017930,
Sopen12g017940, Sopen12g018530, Sopen12g018630, Sopen12g018890, Sopen12g019080, Sopen12g019340, Sopen12g019900, Sopen12g019930, Sopen12g020000, Sopen12g020080, Sopen12g020420, Sopen12g020490, Sopen12g020560, Sopen12g020590, Sopen12g020600, Sopen12g020770, Sopen12g020830, Sopen12g020850, Sopen12g021090, Sopen12g021200, Sopen12g021600, Sopen12g021930, Sopen12g022100, Sopen12g022590, Sopen12g023200,
Sopen12g023330, Sopen12g023440, Sopen12g023780, Sopen12g023820, Sopen12g024270, Sopen12g024350, Sopen12g024520, Sopen12g024600, Sopen12g024810, Sopen12g024830, Sopen12g024910, Sopen12g025070, Sopen12g025530, Sopen12g025850, Sopen12g025860, Sopen12g025990, Sopen12g026190, Sopen12g026420, Sopen12g026600, Sopen12g026730, Sopen12g026980, Sopen12g027010, Sopen12g027020, Sopen12g027090, Sopen12g027150,
Sopen12g027980, Sopen12g028060, Sopen12g028080, Sopen12g028100, Sopen12g028630, Sopen12g028850, Sopen12g028940, Sopen12g029300, Sopen12g029640, Sopen12g029840, Sopen12g030200, Sopen12g030220, Sopen12g030860, Sopen12g031130, Sopen12g031210, Sopen12g031290, Sopen12g031380, Sopen12g031390, Sopen12g031560, Sopen12g031580, Sopen12g031790, Sopen12g032070, Sopen12g032400, Sopen12g032450, Sopen12g032930,
Sopen12g033080, Sopen12g033170, Sopen12g033360, Sopen12g033390, Sopen12g033470, Sopen12g033500, Sopen12g033510, Sopen12g033530, Sopen12g033540, Sopen12g033620, Sopen12g033800, Sopen12g033880, Sopen12g033990, Sopen12g034020, Sopen12g034170, Sopen12g034610
